Biosynthesis of unsaturated fatty acids in Lachnoclostridium sp. SNUG30386 / [Clostridium] sp. CAG:43 (metagenomic species pangenome msp_0346)
Subsystem of Gut microbiome atlas model msp_0346, a genome-scale metabolic model of Lachnoclostridium sp. SNUG30386 / [Clostridium] sp. CAG:43 (metagenomic species pangenome msp_0346). It holds 6 reactions.
The model file names no subsystems; reactions are grouped by the subsystem or pathway that their identifiers have in BiGG, VMH, KEGG or MetaCyc, so a group may be only a fragment of its pathway.

- NADPH + H+ + 3-Oxostearoyl-CoA → NADP + 3-Hydroxystearoyl-CoA in the cytosol. rxn07573 (EC 1.1.1.-), no gene assigned.
- H2O + strcoa → CoA + H+ + ocdca in the cytosol. fatty-acid-CoA thioesterase (octadecanoate) (EC 3.1.2.2), no gene assigned.
- H2O + Oleoyl-CoA → CoA + H+ + Oleate in the cytosol. Oleoyl-CoA hydrolase (EC 3.1.2.2), no gene assigned.
- H2O + Linoleoyl-CoA → CoA + H+ + Linoleate in the cytosol. Linoleoyl-CoA hydrolase (EC 3.1.2.2), no gene assigned.
- H2O + alpha-Linolenoyl-CoA → CoA + H+ + Linolenate in the cytosol. rxn11713 (EC 3.1.2.2), no gene assigned.
- H2O + gamma-Linolenoyl-CoA → CoA + H+ + Gamolenic acid in the cytosol. rxn11716 (EC 3.1.2.2), no gene assigned.